A KEGG organism pathway
Organism: Azotobacter chroococcum (Prokaryotes > Bacteria > other Gammaproteobacteria > Azotobacter)
Genes are placed on KEGG's reference pathway by orthology. The organism may not use every step.

Reactions:
di-trans,poly-cis-Undecaprenyl diphosphate => di-trans,poly-cis-Undecaprenyl phosphate. di-trans,poly-cis-Undecaprenyl diphosphate + H2O <=> di-trans,poly-cis-Undecaprenyl phosphate + Orthophosphate (R05627, EC 3.6.1.27). Catalysed by undecaprenyl-diphosphatase: Achr_19050.
UDP-N-acetyl-alpha-D-glucosamine => UDP-2-acetamido-4-dehydro-2,6-dideoxyglucose. UDP-N-acetyl-alpha-D-glucosamine <=> UDP-2-acetamido-4-dehydro-2,6-dideoxyglucose + H2O (R10266, EC 4.2.1.135). Catalysed by UDP-N-acetylglucosamine 4,6-dehydratase: wbpM (Achr_17710).

This pathway is Teichoic acid biosynthesis - Azotobacter chroococcum.
KEGG pathway acx00552
Class: Metabolism > Glycan biosynthesis and metabolism

Teichoic acids (TAs) are a class of cell surface glycopolymers found in the cell wall of Gram-positive bacteria. They are anionic polymers consisting of glycerol phosphate (GroP) or ribitol phosphate (RboP) repeat units linked by phosphodiester bonds. There are two types of teichoic acids: wall teichoic acid (WTA), which is attached to peptidoglycan by a disaccharide linkage unit, and lipoteichoic acid (LTA), which is attached to the plasma membrane by the Glc-DAG anchor. The repat units of both WTA and LTA may further be modified by glycosyl residues and/or D-alanine esters, generating structural variations.
